L-lysine biosynthesis via AAA pathway in Phaeobacter italicus

Class: Amino-acid biosynthesis. Proteins placed by automatic annotation (unreviewed entries).

Sub-pathway: L-lysine from L-alpha-aminoadipate (fungal route)
Step 3 of 3: saccharopine dehydrogenase (NAD(+), L-lysine-forming) (EC 1.5.1.7). Genes: NIT7321_03477 (A0A0H5D6B9)
  L-saccharopine + NAD(+) + H2O = L-lysine + 2-oxoglutarate + NADH + H(+) [RHEA:12440]
